# Amino acid metabolism > degradation > aromatic amino acid

Organism: Lactuca sativa
Source: MapMan bin assignment (PLAZA 5.0)

Amino acid metabolism > degradation > aromatic amino acid > aromatic-amino-acid aminotransferase (1):
- Lsat_1_v5_gn_4_104321

Amino acid metabolism > degradation > aromatic amino acid > aromatic amino acid decarboxylase (5):
Lsat_1_v5_gn_4_140101, Lsat_1_v5_gn_4_140200, Lsat_1_v5_gn_5_181020, Lsat_1_v5_gn_7_30341, Lsat_1_v5_gn_9_97761

Amino acid metabolism > degradation > aromatic amino acid > tyrosine (16):
- Lsat_1_v5_gn_2_66341
- Lsat_1_v5_gn_3_38780
- Lsat_1_v5_gn_5_127621
- Lsat_1_v5_gn_7_69741
- Lsat_1_v5_gn_8_133781
- Lsat_1_v5_gn_8_133901
- Lsat_1_v5_gn_8_133941
- Lsat_1_v5_gn_8_134021
- Lsat_1_v5_gn_8_134041
- Lsat_1_v5_gn_8_134061
- Lsat_1_v5_gn_8_137421
- Lsat_1_v5_gn_8_64401
- Lsat_1_v5_gn_9_81781
- Lsat_1_v5_gn_9_81801
- Lsat_1_v5_gn_9_98620
- Lsat_1_v5_gn_9_98681

Identifier: 4.2.8
Parent bin: Amino acid metabolism > degradation
Child terms with annotated genes: Amino acid metabolism > degradation > aromatic amino acid > aromatic-amino-acid aminotransferase (1); Amino acid metabolism > degradation > aromatic amino acid > aromatic amino acid decarboxylase (5); Amino acid metabolism > degradation > aromatic amino acid > tyrosine (16)
